GMP biosynthesis in Streptomyces jumonjinensis

Class: Purine metabolism. Proteins placed by automatic annotation (unreviewed entries).

Sub-pathway: GMP from XMP (L-Gln route)
Step 1 of 1: GMP synthase (glutamine-hydrolyzing) (EC 6.3.5.2). Genes: guaA (FF041_04760, A0A646KBC8)
  XMP + L-glutamine + ATP + H2O = GMP + L-glutamate + AMP + diphosphate + 2 H(+) [RHEA:11680]
